# Amy1
Organism: Mus musculus (translated from human by orthology)
Evidence: text mining, prediction, high-throughput screens or automatic expansion of pathway diagrams; not curated as such by hand
Identifier: P00687
Protein name: Alpha-amylase 1

Text-mined or predicted regulation:
- Myb induces transcription of Amy1 [ExTRI; PMID 12172034, 8535141]
- Esr1 (Estrogen receptor) induces transcription of Amy1 [ExTRI, PAZAR, DoRothEA confidence D; PMID 16738884]
- Msc (Musculin) induces transcription of Amy1 [ExTRI; PMID 19143991]
- Sp1 induces transcription of Amy1 [ExTRI; PMID 12620400]
- Ssrp1 (FACT complex subunit SSRP1) induces transcription of Amy1 [ExTRI; PMID 15240830]
- Zbtb22 (Zinc finger and BTB domain-containing protein 22) induces transcription of Amy1 [ExTRI; PMID 12395198]
- Transcription factors without a cited paper, each regulates transcription of Amy1: Ctcf, Tal1 [PAZAR, DoRothEA confidence D]; Satb1 [ReMap, DoRothEA confidence D]